Organism: Alicyclobacillus tolerans. Proteins placed by automatic annotation (unreviewed entries).

Sub-pathway: glycine from L-serine
Step 1 of 1: glycine hydroxymethyltransferase (EC 2.1.2.1). Genes: glyA (SAMN05443507_11610, A0A1M6T9W8)
  (6R)-5,10-methylene-5,6,7,8-tetrahydrofolate + glycine + H2O = (6S)-5,6,7,8-tetrahydrofolate + L-serine [RHEA:15481]

Pathway: glycine biosynthesis (amino-acid biosynthesis) in Alicyclobacillus tolerans.
